Organism: Petunia axillaris
Source: MapMan bin assignment (PLAZA 5.0)

Genes assigned to this bin (2):
- Peaxi162Scf00198g00212
- Peaxi162Scf00089g01521

MapMan bin: Carbohydrate metabolism > oligosaccharide metabolism > raffinose synthase
Identifier: 3.4.2
Parent bin: Carbohydrate metabolism > oligosaccharide metabolism
